Organism: Carica papaya
Source: MapMan bin assignment (PLAZA 5.0)

Genes assigned to this bin (1):
- Cpa.g.sc81.16

MapMan bin: Amino acid metabolism > biosynthesis > glutamate family > glutamate-derived amino acids > arginine > carbamoyl phosphate synthetase heterodimer > large subunit
Identifier: 4.1.1.1.2.1.1
Parent bin: Amino acid metabolism > biosynthesis > glutamate family > glutamate-derived amino acids > arginine > carbamoyl phosphate synthetase heterodimer
